Pathway: Virion - Flavivirus and Alphavirus - Pseudopodoces humilis (Tibetan ground-tit)
KEGG pathway phi03264
Organism: Pseudopodoces humilis (Tibetan ground-tit) (Eukaryotes > Animals > Birds > Passeriformes)
Genes are placed on KEGG's reference pathway by orthology. The organism may not use every step.
Class: Genetic Information Processing > Information processing in viruses

[Genes]
  TYRO3 (102105122): tyrosine-protein kinase receptor TYRO3 isoform X1 [K05116; EC 2.7.10.1]
  102112151: hepatic lectin-like [K06563]
  PHB1 (102101058): prohibitin [K17080]
  102114425: hepatitis A virus cellular receptor 1 homolog isoform X1 [K20413]
  MXRA8 (102100199): matrix-remodeling-associated protein 8 [K24402]
